A KEGG organism pathway
Organism: Christiangramia salexigens (Prokaryotes > Bacteria > Bacteroidota > Christiangramia)
The steps and any description are KEGG's general ones. This genome's genes are matched to them by orthology.

Reaction sequence 1 (genes listed for only part of it):
1. Chorismate <=> Isochorismate (R01717, EC 5.4.4.2). Catalysed by isochorismate synthase: LPB144_01885.
2. Isochorismate => 2-Succinyl-5-enolpyruvyl-6-hydroxy-3-cyclohexene-1-carboxylate. Isochorismate + 2-Oxoglutarate <=> 2-Succinyl-5-enolpyruvyl-6-hydroxy-3-cyclohexene-1-carboxylate + CO2 (R08165, EC 2.2.1.9). Catalysed by 2-succinyl-5-enolpyruvyl-6-hydroxy-3-cyclohexene-1-carboxylate synthase: LPB144_01890.
3. 2-Succinyl-5-enolpyruvyl-6-hydroxy-3-cyclohexene-1-carboxylate => (1R,6R)-6-Hydroxy-2-succinylcyclohexa-2,4-diene-1-carboxylate. Reaction R08166. No gene is listed for this step.
4. (1R,6R)-6-Hydroxy-2-succinylcyclohexa-2,4-diene-1-carboxylate => 2-Succinylbenzoate. 2-Succinylbenzoate + H2O <=> (1R,6R)-6-Hydroxy-2-succinylcyclohexa-2,4-diene-1-carboxylate (R04031, EC 4.2.1.113). Catalysed by o-succinylbenzoate synthase: LPB144_06085.
5. 2-Succinylbenzoate => 2-Succinylbenzoyl-CoA. ATP + 2-Succinylbenzoate + CoA <=> AMP + Diphosphate + 2-Succinylbenzoyl-CoA (R04030, EC 6.2.1.26). Catalysed by o-succinylbenzoate---CoA ligase: LPB144_06075.
6. 2-Succinylbenzoyl-CoA <=> 1,4-Dihydroxy-2-naphthoyl-CoA. 2-Succinylbenzoyl-CoA <=> 1,4-Dihydroxy-2-naphthoyl-CoA + H2O (R07263, EC 4.1.3.36). Catalysed by naphthoate synthase: LPB144_01915.
7. 1,4-Dihydroxy-2-naphthoyl-CoA => 1,4-Dihydroxy-2-naphthoate. 1,4-Dihydroxy-2-naphthoyl-CoA + H2O <=> 1,4-Dihydroxy-2-naphthoate + CoA (R07262, EC 3.1.2.28). Catalysed by 1,4-dihydroxy-2-naphthoyl-CoA hydrolase: LPB144_01880.
8. 1,4-Dihydroxy-2-naphthoate + all-trans-Polyprenyl diphosphate => Demethylmenaquinol. all-trans-Polyprenyl diphosphate + 1,4-Dihydroxy-2-naphthoate <=> Demethylmenaquinol + Diphosphate + CO2 (R10757, EC 2.5.1.74). Catalysed by 1,4-dihydroxy-2-naphthoate polyprenyltransferase: LPB144_06095.
9. Demethylmenaquinol => Menaquinol. Demethylmenaquinol + S-Adenosyl-L-methionine <=> Menaquinol + S-Adenosyl-L-homocysteine (R09736, EC 2.1.1.163). Catalysed by demethylmenaquinone methyltransferase / 2-methoxy-6-polyprenyl-1,4-benzoquinol methylase: LPB144_07295.

Further reactions:
  2-Methoxy-6-all-trans-polyprenyl-1,4-benzoquinol => 5-Methoxy-2-methyl-3-(all-trans-polyprenyl)benzene-1,4-diol. S-Adenosyl-L-methionine + 2-Methoxy-6-all-trans-polyprenyl-1,4-benzoquinol <=> S-Adenosyl-L-homocysteine + 5-Methoxy-2-methyl-3-(all-trans-polyprenyl)benzene-1,4-diol (R09737, EC 2.1.1.201). Catalysed by demethylmenaquinone methyltransferase / 2-methoxy-6-polyprenyl-1,4-benzoquinol methylase: LPB144_07295.
  3-(4-Hydroxyphenyl)pyruvate => Homogentisate. 3-(4-Hydroxyphenyl)pyruvate + Oxygen <=> Homogentisate + CO2 (R02521, EC 1.13.11.27). Catalysed by 4-hydroxyphenylpyruvate dioxygenase: LPB144_11030.
  2-Polyprenyl-6-methoxy-1,4-benzoquinone + S-Adenosyl-L-methionine <=> 2-Polyprenyl-3-methyl-6-methoxy-1,4-benzoquinone + S-Adenosyl-L-homocysteine (R08774). Catalysed by demethylmenaquinone methyltransferase / 2-methoxy-6-polyprenyl-1,4-benzoquinol methylase: LPB144_07295.

Name of this pathway: Ubiquinone and other terpenoid-quinone biosynthesis - Christiangramia salexigens
KEGG pathway grl00130
Class: Metabolism > Metabolism of cofactors and vitamins
